One subsystem of AGORA2 Virgibacillus massiliensis MGYG HGUT 01470, a genome-scale metabolic model of Virgibacillus massiliensis MGYG HGUT 01470, version 2.01: 24 reactions and 20 genes.

- cis-4-Hydroxy-D-proline + O2 → 1-Pyrroline-4-hydroxy-2-carboxylate + Hydrogen peroxide + H+ in the cytosol. cis-4-Hydroxy-D-proline:oxygen oxidoreductase (deaminating) (EC 1.4.3.3), encoded by Virgibacillus_massiliensis_MGYG_HGUT_01470__.RAST.CDS.2664.
- 5-Deoxyadenosine + H2O → 5-deoxyribose + Adenine in the cytosol. 5-deoxyadenosine nuclosidase, no gene assigned.
- S-Adenosyl-L-methionine + H+ → S-Adenosylmethioninamine + CO2 in the cytosol. Adenosylmethionine Decarboxylase (EC 4.1.1.50), encoded by Virgibacillus_massiliensis_MGYG_HGUT_01470__.RAST.CDS.1646.
- agmatinium(2+) + H2O → N-Carbamoylputrescine + Ammonium in the cytosol. Agmantine deiminase (EC 3.5.3.12), encoded by Virgibacillus_massiliensis_MGYG_HGUT_01470__.RAST.CDS.78.
- agmatinium(2+) + H2O → Putrescine + Urea in the cytosol. agmatinase (EC 3.5.3.11), encoded by Virgibacillus_massiliensis_MGYG_HGUT_01470__.RAST.CDS.3906.
- Allophanate + H2O + 3 H+ → 2 CO2 + 2 Ammonium in the cytosol. allophanate hydrolase (EC 3.5.1.54), encoded by Virgibacillus_massiliensis_MGYG_HGUT_01470__.RAST.CDS.1262 and Virgibacillus_massiliensis_MGYG_HGUT_01470__.RAST.CDS.1264.
- 4-Guanidinobutanamide + H2O → 4-Guanidinobutanoate + Ammonium in the cytosol. amidase (EC 3.5.1.4), encoded by Virgibacillus_massiliensis_MGYG_HGUT_01470__.RAST.CDS.4009.
- H2O + 2-Phenylacetamide → Ammonium + phenylacetate in the cytosol. amidase (EC 3.5.1.4), encoded by Virgibacillus_massiliensis_MGYG_HGUT_01470__.RAST.CDS.4009.
- Acetamide + H2O → Acetate + Ammonium in the cytosol. amidase (EC 3.5.1.4), encoded by Virgibacillus_massiliensis_MGYG_HGUT_01470__.RAST.CDS.4009.
- Acrylamide + H2O → acrylate + Ammonium in the cytosol. amidase (EC 3.5.1.4), encoded by Virgibacillus_massiliensis_MGYG_HGUT_01470__.RAST.CDS.4009.
- L-arginine + H2O → L-citrulline + Ammonium in the cytosol. Arginine deiminase (EC 3.5.3.6), encoded by Virgibacillus_massiliensis_MGYG_HGUT_01470__.RAST.CDS.251.
- 2-Oxoglutarate + erythro-4-hydroxy-L-glutamate(1-) → 4-hydroxy-2-oxoglutarate(2-) + L-glutamate in the cytosol. L-Erythro-4-Hydroxyglutamate:2-Oxoglutarate Aminotransferase (EC 2.6.1.1), encoded by Virgibacillus_massiliensis_MGYG_HGUT_01470__.RAST.CDS.2137.
- 4-hydroxy-2-oxoglutarate(2-) ⇌ glyoxylate + Pyruvate in the cytosol. 2-dehydro-3-deoxy-phosphogluconate aldolase (EC 4.1.2.14), encoded by (Virgibacillus_massiliensis_MGYG_HGUT_01470__.RAST.CDS.4030 or Virgibacillus_massiliensis_MGYG_HGUT_01470__.RAST.CDS.364) and (Virgibacillus_massiliensis_MGYG_HGUT_01470__.RAST.CDS.364 or Virgibacillus_massiliensis_MGYG_HGUT_01470__.RAST.CDS.4030).
- ATP + L-glutamate → ADP + L-Glutamate 5-phosphate in the cytosol. glutamate 5-kinase (EC 2.7.2.11), encoded by Virgibacillus_massiliensis_MGYG_HGUT_01470__.RAST.CDS.3177.
- L-Glutamate 5-phosphate + H+ + NADPH ⇌ L-Glutamate 5-semialdehyde + NADP+ + phosphate in the cytosol. Glutamate-5-semialdehyde dehydrogenase, reversible (EC 1.2.1.41), encoded by Virgibacillus_massiliensis_MGYG_HGUT_01470__.RAST.CDS.3176.
- 5-Methylthioadenosine + H2O → 5-Methylthio-D-ribose + Adenine in the cytosol. methylthioadenosine nucleosidase (EC 3.2.2.16), encoded by Virgibacillus_massiliensis_MGYG_HGUT_01470__.RAST.CDS.1794 and Virgibacillus_massiliensis_MGYG_HGUT_01470__.RAST.CDS.1794.
- L-arginine + H+ + NADPH + O2 → H2O + NADP+ + N-(omega)-Hydroxyarginine in the cytosol. Nitric Oxide Synthase (Intermediate Forming) (EC 1.14.13.39), encoded by Virgibacillus_massiliensis_MGYG_HGUT_01470__.RAST.CDS.1089.
- NADPH + 2 N-(omega)-Hydroxyarginine + 2 O2 → 2 L-citrulline + 2 H2O + H+ + NADP+ + 2 Nitric oxide in the cytosol. N-(omega)-Hydroxyarginine,NADPH:oxygen oxidoreductase (nitric-oxide-forming) (EC 1.14.13.165), encoded by Virgibacillus_massiliensis_MGYG_HGUT_01470__.RAST.CDS.1089.
- Ornithine → Ammonium + L-proline in the cytosol. ornithine cyclodeaminase (EC 4.3.1.12), encoded by Virgibacillus_massiliensis_MGYG_HGUT_01470__.RAST.CDS.1053.
- NADP+ + L-proline ⇌ 1-Pyrroline-5-carboxylate + 2 H+ + NADPH in the cytosol. L-ProlineNADP+ 5-oxidoreductase (EC 1.5.1.2), encoded by Virgibacillus_massiliensis_MGYG_HGUT_01470__.RAST.CDS.83.
- NAD+ + L-proline → 1-Pyrroline-5-carboxylate + 2 H+ + NADH in the cytosol. L-ProlineNAD+ 5-Oxidoreductase (EC 1.5.1.2, 1.5.99.8), encoded by Virgibacillus_massiliensis_MGYG_HGUT_01470__.RAST.CDS.83.
- FAD + L-proline → 1-Pyrroline-5-carboxylate + FADH2 + H+ in the cytosol. Proline Dehydrogenase (EC 1.5.-.-, 1.5.99.8), encoded by Virgibacillus_massiliensis_MGYG_HGUT_01470__.RAST.CDS.1441 or Virgibacillus_massiliensis_MGYG_HGUT_01470__.RAST.CDS.1052.
- 2-Oxoglutarate + Ornithine → L-Glutamate 5-semialdehyde + L-glutamate in the cytosol. ornithine transaminase (EC 2.6.1.13), encoded by Virgibacillus_massiliensis_MGYG_HGUT_01470__.RAST.CDS.3009.
- trans-4-hydroxy-L-proline + FAD ⇌ L-1-Pyrroline-3-hydroxy-5-carboxylate + FADH2 + H+ in the cytosol. Proline dehydrogenase (trans-4-Hydroxy-L-proline) (EC 1.5.99.8), encoded by Virgibacillus_massiliensis_MGYG_HGUT_01470__.RAST.CDS.1052 or Virgibacillus_massiliensis_MGYG_HGUT_01470__.RAST.CDS.1441.

Subsystem: Arginine and proline metabolism